EMBL GEMs Anditalea andensis LY1: Exchange and demand reactions
Organism: Anditalea andensis LY1
155 reactions.

Boundary reactions, extracellular space, both ways: (S)-Propane-1,2-diol; D-Glucose; H2O; 2-Dehydro-D-gluconate; H+; 2-Phosphoglycolate; L-Leucine; 3 Hydroxyphenylacetic acid; 3-Methylbutanoic acid; 3-Oxoadipate; 4-Hydroxybenzaldehyde; L-Alanine; Chloride; 5-Dehydro-D-gluconate; L-Arabinose; Alpha-L-Arabinan (3 subunits); 4-Aminobutanoate; Acetaldehyde; Acetate; Choline; Phosphate; Ammonium; L-Malate; D-Alanyl-D-alanine; L-Asparagine; D-Alanine; L-Glutamine; Glycine; L-Arginine; Allantoin; AMP; Cys-Gly; Maltose; Amylose (n=300 repeat units, alpha-1,4-glc); D Arabinose; Fe3+; Ornithine; Potassium; L-Proline; Cellobiose; Methanol; Butanol; Butyrate (n-C4:0); Benzoate; Calcium; Catechol; Choline sulfate; Citrate; L-Citrulline; Magnesium; Mn2+; Co2+; Zinc; Succinate; Formate; Oxalate; CO2; Cu2+; O2; L-Glutamate; Cytidine; Decanoate (n-C10:0); Deoxycytidine; Dihydroxyacetone; D-Lactate; D-Serine; D-Galacturonate; Ethanolamine; Ethanol; H2; Formaldehyde; Fe2+; D-Fructose; L-Fucose; Fumarate; D-Galactose; Galactomannan(n=4 repeat units mannose, alpha-1,4 man); Galactomannan (n=600 repeat units mannose, alpha-1,4 man); Galactomannan(n=6 repeat units mannose, alpha-1,4 man); Galactitol; Reduced glutathione; D-Gluconate; D-Glucuronate; Beta-1,3/1,4-glucan (Barley, n=6, Glc beta1->3,4 Glc); Beta-1,3/1,4-glucan (Barley, n=4, Glc beta1->3,4 Glc); Glycine betaine; Glycolate; Glycogen (n=1500 repeat units) (glc alpha 1,4/6 glc); Glycerol; Oxidized glutathione; Hydrogen peroxide; Guanine; Carbonic acid; Hydrogen sulfide; 4-Hydroxyphenylacetate; Hypoxanthine; Taurine; Isobutyrate; Indole 3 acetaldehyde; L-Idonate; L-Isoleucine; Myo-Inositol; KDO(2)-lipid IV(A); Alpha L Arabinan; Lactose; KDO(2)-lipid (A); L-Lactate; Laminaribiose; Laminarin (n=30 repeat units, beta -1,3 glc); L-Lyxose; Maltohexaose; D-Mannose 6-phosphate; D-Mannose; Molybdate; NMN; Nitrite; Nitrate; Uridine; Undecaprenyl diphosphate galactose-rhamnose-mannose-abequose-acetyl; Octanoate (n-C8:0); Phenylacetaldehyde; Phenylacetic acid; Propanal; Propionate (n-C3:0); Putrescine; Pyruvate; Sulfate; Urate; L-Valine; Raffinose; Ribitol; Spermidine; Urea; L-Rhamnose; Salmochelin-S4-Fe-III; Salmochelin-S4; Sulfur; Thiamin; Thymidine; Thymine; Toluene; Trehalose; Xylan (12 backbone units, 3 glcur side chain); Xylan (4 backbone units, 1 glcur side chain); Xylan (8 backbone units, 2 glcur side chain); Xylotriose; D-Xylose; Xylobiose.
Boundary reactions, cytosol, leaves the system: P-Cresol; 4-Hydroxy-benzyl alcohol; 5'-deoxyribose; Bis-molybdopterin guanine dinucleotide; Heme O; Lipoate (protein bound); Siroheme.